Glycine, serine, alanine, and threonine metabolism in Tepidanaerobacter syntrophicus JL
Subsystem of EMBL GEMs Tepidanaerobacter syntrophicus JL, a genome-scale metabolic model of Tepidanaerobacter syntrophicus JL. It holds 3 reactions and 3 genes.
The model file names no subsystems; reactions are grouped by the subsystem or pathway that their identifiers have in BiGG, VMH, KEGG or MetaCyc, so a group may be only a fragment of its pathway.

1. HSDx, EC 1.1.1.3
   L-Homoserine + Nicotinamide adenine dinucleotide <-> L-Aspartate 4-semialdehyde + H+ + Nicotinamide adenine dinucleotide - reduced  (cytosol)
   Genes: WP_059033757.1

2. L-allo-Threonine Aldolase (THRA2i), EC 4.1.2.5
   L-Allo-threonine -> Acetaldehyde + Glycine  (cytosol)
   Genes: WP_059031078.1 or WP_059033662.1

3. Threonine aldolase (THRAi), EC 4.1.2.5
   L-Threonine -> Acetaldehyde + Glycine  (cytosol)
   Genes: WP_059031078.1 or WP_059033662.1

Genes: WP_059033757.1, WP_059031078.1, WP_059033662.1